TRNA-queuosine biosynthesis in Aminipila luticellarii

Class: tRNA modification. Proteins placed by automatic annotation (unreviewed entries).

Member: tRNA-guanosine(34) preQ1 transglycosylase (EC 2.4.2.29). Genes: tgt (EQM06_05560, A0A410PV08)
  7-aminomethyl-7-carbaguanine + guanosine(34) in tRNA = 7-aminomethyl-7-carbaguanosine(34) in tRNA + guanine [RHEA:24104]
Member: S-adenosylmethionine:tRNA ribosyltransferase-isomerase (EC 2.4.99.17). Genes: queA (EQM06_05555, A0A410PUV8)
  7-aminomethyl-7-carbaguanosine(34) in tRNA + S-adenosyl-L-methionine = epoxyqueuosine(34) in tRNA + adenine + L-methionine + 2 H(+) [RHEA:32155]
Member: epoxyqueuosine reductase (EC 1.17.99.6). Genes: queH (EQM06_08040, A0A410PYS7)
  epoxyqueuosine(34) in tRNA + AH2 = queuosine(34) in tRNA + A + H2O [RHEA:32159]
